Lycopene biosynthesis in Linum usitatissimum

Class: Carotenoid biosynthesis. Proteins placed by automatic annotation (unreviewed entries).

Member: 15-cis-phytoene desaturase (EC 1.3.5.5). Genes: B6DUC8
  2 a plastoquinone + 15-cis-phytoene = 9,9',15-tri-cis-zeta-carotene + 2 a plastoquinol [RHEA:30287]
Member: 9,9'-di-cis-zeta-carotene desaturase (EC 1.3.5.6). Genes: B6DUC5
  9,9'-di-cis-zeta-carotene + 2 a quinone = 7,7',9,9'-tetra-cis-lycopene + 2 a quinol [RHEA:30955]
